Mismatch repair - Hyperthermus butylicus
KEGG pathway hbu03430
Organism: Hyperthermus butylicus (Prokaryotes > Archaea > Thermoproteota > Hyperthermus)
The steps and any description are KEGG's general ones. This genome's genes are matched to them by orthology.
Class: Genetic Information Processing > Replication and repair

DNA mismatch repair (MMR) is a highly conserved biological pathway that plays a key role in maintaining genomic stability. MMR corrects DNA mismatches generated during DNA replication, thereby preventing mutations from becoming permanent in dividing cells. MMR also suppresses homologous recombination and was recently shown to play a role in DNA damage signaling. Defects in MMR are associated with genome-wide instability, predisposition to certain types of cancer including HNPCC, resistance to certain chemotherapeutic agents, and abnormalities in meiosis and sterility in mammalian systems. The Escherichia coli MMR pathway has been extensively studied and is well characterized. In E. coli, the mismatch-activated MutS-MutL-ATP complex licenses MutH to incise the nearest unmethylated GATC sequence. UvrD and an exonuclease generate a gap. This gap is filled by pol III and DNA ligase. The GATC sites are then methylated by Dam. Several human MMR proteins have been identified based on their homology to E. coli MMR proteins. These include human homologs of MutS and MutL. Although E. coli MutS and MutL proteins are homodimers, human MutS and MutL homologs are heterodimers. The role of hemimethylated dGATC sites as a signal for strand discrimination is not conserved from E. coli to human. Human MMR is presumed to be nick-directed in vivo, and is thought to discriminate daughter and template strands using a strand-specific nick.

Genes:
* Hbut_0018: DNA polymerase sliding clamp subunit [K04802]
* Hbut_1286: DNA polymerase sliding clamp subunit [K04802]
* Hbut_1645: DNA polymerase sliding clamp B2 [K04802]
* Hbut_0421: ATP-dependent DNA ligase [K10747; EC 6.5.1.1, 6.5.1.6, 6.5.1.7]
